Gluconeogenesis in Idiomarina fontislapidosi

Class: Carbohydrate biosynthesis. Proteins placed by automatic annotation (unreviewed entries).

Member: pyruvate, water dikinase (EC 2.7.9.2). Genes: CWE25_04160 (A0A432Y9K6)
  pyruvate + ATP + H2O = phosphoenolpyruvate + AMP + phosphate + 2 H(+) [RHEA:11364]
Member: glucose-6-phosphate isomerase (EC 5.3.1.9). Genes: pgi (CWE25_07560, A0A432XYG6)
  alpha-D-glucose 6-phosphate = beta-D-fructose 6-phosphate [RHEA:11816]
Member: triose-phosphate isomerase (EC 5.3.1.1). Genes: tpiA (CWE25_01025, A0A432YB47)
  D-glyceraldehyde 3-phosphate = dihydroxyacetone phosphate [RHEA:18585]
Member: phosphoenolpyruvate carboxykinase (ATP) (EC 4.1.1.49). Genes: pckA (CWE25_09975, A0A432XTZ3)
  oxaloacetate + ATP = phosphoenolpyruvate + ADP + CO2 [RHEA:18617]
